# Monobactam biosynthesis - Chromobacterium phragmitis IIBBL 274-1
KEGG pathway chrb00261
Organism: Chromobacterium phragmitis IIBBL 274-1 (Prokaryotes > Bacteria > Betaproteobacteria > Chromobacterium)
Projected from a reference pathway through KEGG orthologs, so not all of it need apply to this organism.
Class: Metabolism > Biosynthesis of other secondary metabolites

## Reactions
  L-4-Hydroxyphenylglycine + L-Arginine + L-Serine => Nocardicin G. 5 ATP + 3 L-4-Hydroxyphenylglycine + L-Arginine + L-Serine + H2O <=> 5 AMP + 5 Diphosphate + Nocardicin G + L-4-Hydroxyphenylglycyl-L-arginine (R10880). Catalysed by MbtH protein: DK843_01180.
  L-Aspartate => 4-Phospho-L-aspartate. ATP + L-Aspartate <=> ADP + 4-Phospho-L-aspartate (R00480, EC 2.7.2.4). Catalysed by aspartate kinase: DK843_18055.
  Sulfate => Adenylyl sulfate. ATP + Sulfate <=> Diphosphate + Adenylyl sulfate (R00529, EC 2.7.7.4). Catalysed by sulfate adenylyltransferase subunit 1: DK843_01790; sulfate adenylyltransferase subunit 2: DK843_01785.
  Pyruvate + L-Aspartate 4-semialdehyde => (2S,4S)-4-Hydroxy-2,3,4,5-tetrahydrodipicolinate. L-Aspartate 4-semialdehyde + Pyruvate <=> (2S,4S)-4-Hydroxy-2,3,4,5-tetrahydrodipicolinate + H2O (R10147, EC 4.3.3.7). Catalysed by 4-hydroxy-tetrahydrodipicolinate synthase: dapA (DK843_00495), DK843_08455.
  (2S,4S)-4-Hydroxy-2,3,4,5-tetrahydrodipicolinate => 2,3,4,5-Tetrahydrodipicolinate. 2,3,4,5-Tetrahydrodipicolinate + NAD+ + H2O <=> (2S,4S)-4-Hydroxy-2,3,4,5-tetrahydrodipicolinate + NADH + H+ (R04198, EC 1.17.1.8). Catalysed by 4-hydroxy-tetrahydrodipicolinate reductase: DK843_21720.
  (2S,4S)-4-Hydroxy-2,3,4,5-tetrahydrodipicolinate => 2,3,4,5-Tetrahydrodipicolinate. 2,3,4,5-Tetrahydrodipicolinate + NADP+ + H2O <=> (2S,4S)-4-Hydroxy-2,3,4,5-tetrahydrodipicolinate + NADPH + H+ (R04199, EC 1.17.1.8). Catalysed by 4-hydroxy-tetrahydrodipicolinate reductase: DK843_21720.

## Other genes on the map
  DK843_03745: aspartate-semialdehyde dehydrogenase [K00133; EC 1.2.1.11]
  asd (DK843_03750): aspartate-semialdehyde dehydrogenase [K00133; EC 1.2.1.11]
